Organism: Chamaesiphon minutus PCC 6605. Proteins placed by automatic annotation (unreviewed entries).

Sub-pathway: UDP-alpha-D-glucuronate from UDP-alpha-D-glucose
Step 1 of 1: UDP-glucose 6-dehydrogenase (EC 1.1.1.22). Genes: Cha6605_0293 (K9UAD6), Cha6605_2468 (K9UFB5)
  UDP-alpha-D-glucose + 2 NAD(+) + H2O = UDP-alpha-D-glucuronate + 2 NADH + 3 H(+) [RHEA:23596]

Pathway: UDP-alpha-D-glucuronate biosynthesis (nucleotide-sugar biosynthesis) in Chamaesiphon minutus PCC 6605.
